Ubiquinone biosynthesis in Thermobacillus composti KWC4

Genome GCF_000227705.2 (Bacilli); 4 of 9 orthologous groups present.

- UbiA, 4-hydroxybenzoate polyprenyltransferase (COG0382; EC 2.5.1.39): THECO_RS09070 (WP_015254737.1, 291 aa)
  an all-trans-polyprenyl diphosphate + 4-hydroxybenzoate = a 4-hydroxy-3-(all-trans-polyprenyl)benzoate + diphosphate
- UbiD, 3-polyprenyl-4-hydroxybenzoate decarboxylase catalytic subunit (COG0043; EC 4.1.1.98): THECO_RS06700 (WP_015254286.1, 608 aa)
  a 4-hydroxy-3-(all-trans-polyprenyl)benzoate + H(+) = a 2-(all-trans-polyprenyl)phenol + CO2
- UbiX, 3-polyprenyl-4-hydroxybenzoate decarboxylase partner subunit (COG0163; EC 2.5.1.129): THECO_RS09065 (WP_269724212.1, 220 aa)
  dimethylallyl phosphate + FMNH2 = prenylated FMNH2 + phosphate
- UbiG, 2-polyprenyl-6-hydroxyphenol methylase (COG2227; EC 2.1.1.222): THECO_RS00430 (WP_015253112.1, 267 aa), THECO_RS10525 (WP_015255025.1, 280 aa), THECO_RS11800 (WP_015255275.1, 253 aa)
  a 3-(all-trans-polyprenyl)benzene-1,2-diol + S-adenosyl-L-methionine = a 2-methoxy-6-(all-trans-polyprenyl)phenol + S-adenosyl-L-homocysteine + H(+)
Not found in this genome: UbiC (COG3161), UbiH (COG0654), AarF (COG0661), COQ7 (COG2941), COQ4 (COG5031)
